Butanoate metabolism - Kingella kingae
KEGG pathway kki00650
Organism: Kingella kingae (Prokaryotes > Bacteria > Betaproteobacteria > Kingella)
Genes are placed on KEGG's reference pathway by orthology. The organism may not use every step.
Only part of this genome's gene assignments is listed here.
Class: Metabolism > Carbohydrate metabolism

Reactions
  Succinate <=> Fumarate. Quinone + Succinate <=> Hydroquinone + Fumarate (R02164, EC 1.3.5.1). Catalysed by succinate dehydrogenase flavoprotein subunit: sdhA (KKKWG1_1543); succinate dehydrogenase iron-sulfur subunit: sdhB (KKKWG1_1544); succinate dehydrogenase cytochrome b subunit: sdhC (KKKWG1_1541); succinate dehydrogenase membrane anchor subunit: sdhD (KKKWG1_1542).
  Pyruvate => (S)-2-Acetolactate. (S)-2-Acetolactate + CO2 <=> 2 Pyruvate (R00226, EC 2.2.1.6). Catalysed by acetolactate synthase I/II/III large subunit: ilvI (KKKWG1_1217); acetolactate synthase I/III small subunit: ilvH (KKKWG1_1216).
  Succinyl-CoA <=> Succinate. Succinyl-CoA + Acetate <=> Acetyl-CoA + Succinate (R10343, EC 2.8.3.18). Catalysed by succinyl-CoA:acetate CoA-transferase: cat (KKKWG1_1610).
